Pentose phosphate pathway in TM7 phylum sp. oral taxon 952
Subsystem of 2572089.3 (emmamglass/PATHGENN), a genome-scale metabolic model of TM7 phylum sp. oral taxon 952. It holds 10 reactions and 7 genes.
The model file names no subsystems; reactions are grouped by the subsystem or pathway that their identifiers have in BiGG, VMH, KEGG or MetaCyc, so a group may be only a fragment of its pathway.
Identifiers like sbe:RAAC3_TM7C01G0860 are KEGG genes, often of other species, which seem to stand in for this genome's matching genes.

reaction | equation | compartment | EC | gene rule | PMID
rxn33469_c: Ribokinase | D-Ribose + ATP ⇌ ADP + H+ + ribose-5-phosphate | cytosol | 2.7.1.15 | sbe:RAAC3_TM7C01G0860 | -
rxn38284_c: 5-phosphoribose isomerase | ribose-5-phosphate ⇌ D-Ribulose5-phosphate | cytosol | 5.3.1.6 | sox:TM7x_02445 | -
rxn28146_c: Erythrose-4-Phosphate Epimerase | D-Ribulose5-phosphate ⇌ D-Xylulose5-phosphate | cytosol | 5.1.3.1 | sox:TM7x_02440 | -
rxn34273_c: Transketolase | D-Xylulose5-phosphate + alpha-D-Ribose 5-phosphate ⇌ Glyceraldehyde3-phosphate + Sedoheptulose7-phosphate | cytosol | 2.2.1.1 | sox:TM7x_02430 or sox:TM7x_02435 | -
rxn27536_c: D-Fructose 6-phosphate:D-glyceraldehyde-3-phosphate glycolaldehyde transferase | D-Xylulose5-phosphate + D-Erythrose4-phosphate ⇌ Glyceraldehyde3-phosphate + 6-O-phosphonato-beta-D-fructofuranose | cytosol | 2.2.1.1 | sox:TM7x_02430 or sox:TM7x_02435 | -
rxn38009_c: Phosphogluconate Dehydrogenase (Decarboxylating) | 6-Phospho-D-gluconate + NADP ⇌ NADPH + CO2 + D-Ribulose5-phosphate | cytosol | 1.1.1.351, 1.1.1.44 | snu:SPNA45_01674 | -
rxn00770_c: Atp:D-Ribose-5-Phosphate Diphosphotransferase | ATP + ribose-5-phosphate → AMP + H+ + PRPP | cytosol | 2.7.6.1 | - | -
rxn01987_c: Deoxyribokinase | deoxyribose-5-phosphate + ADP + H+ ⇌ Thyminose + ATP | cytosol | 2.7.1.15 | sbe:RAAC3_TM7C01G0860 | -
rxn34262_c: Phosphoglucomutase | Ribose 1-phosphate ⇌ alpha-D-Ribose 5-phosphate | cytosol | 5.4.2.2, 5.4.2.7 | salx:SALLE_v1c03860 | -
rxn35356_c: ATP:D-ribose-5-phosphate diphosphotransferase | ATP + alpha-D-Ribose 5-phosphate → AMP + H+ + PRPP | cytosol | 2.7.6.1 | - | -